Pathway: O-Antigen repeat unit biosynthesis - Emticicia sp. 21SJ11W-3
KEGG pathway emz00542
Organism: Emticicia sp. 21SJ11W-3 (Prokaryotes > Bacteria > Bacteroidota > Emticicia)
Projected from a reference pathway through KEGG orthologs, so not all of it need apply to this organism.
Class: Metabolism > Glycan biosynthesis and metabolism

Genes
* MB380_09475: undecaprenyl/decaprenyl-phosphate alpha-N-acetylglucosaminyl 1-phosphate transferase [K02851; EC 2.7.8.33, 2.7.8.35]
